A KEGG organism pathway
Organism: Luteipulveratus mongoliensis (Prokaryotes > Bacteria > Actinomycetota > Luteipulveratus)
Genes are placed on KEGG's reference pathway by orthology. The organism may not use every step.

Reaction sequence 1:
1) D-Glucose 1-phosphate => dTDP-glucose. dTTP + D-Glucose 1-phosphate <=> Diphosphate + dTDP-glucose (R02328, EC 2.7.7.24). Catalysed by glucose-1-phosphate thymidylyltransferase: VV02_21400.
2) dTDP-glucose => dTDP-4-oxo-6-deoxy-D-glucose. dTDP-glucose <=> dTDP-4-oxo-6-deoxy-D-glucose + H2O (R06513, EC 4.2.1.46). Catalysed by dTDP-glucose 4,6-dehydratase: VV02_14435, VV02_21405.
3) dTDP-4-oxo-6-deoxy-D-glucose <=> dTDP-4-dehydro-beta-L-rhamnose (R06514, EC 5.1.3.13). Catalysed by dTDP-4-dehydrorhamnose 3,5-epimerase: VV02_21395.
4) dTDP-4-dehydro-beta-L-rhamnose => dTDP-L-rhamnose. dTDP-L-rhamnose + NADP+ <=> dTDP-4-dehydro-beta-L-rhamnose + NADPH + H+ (R02777, EC 1.1.1.133). Catalysed by dTDP-4-dehydrorhamnose reductase: VV02_21410.

Further reactions:
D-Glucose 1-phosphate <=> D-Glucose 6-phosphate (R08639, EC 5.4.2.2). Catalysed by phosphoglucomutase: VV02_19270.
D-Glucose 6-phosphate <=> 1D-myo-Inositol 3-phosphate (R07324, EC 5.5.1.4). Catalysed by myo-inositol-1-phosphate synthase: VV02_02585.
1D-myo-Inositol 3-phosphate => myo-Inositol. 1D-myo-Inositol 3-phosphate + H2O <=> myo-Inositol + Orthophosphate (R01187, EC 3.1.3.25). Catalysed by myo-inositol-1(or 4)-monophosphatase: VV02_12235, VV02_16440.
myo-Inositol => 2,4,6/3,5-Pentahydroxycyclohexanone. myo-Inositol + NAD+ <=> 2,4,6/3,5-Pentahydroxycyclohexanone + NADH + H+ (R01183, EC 1.1.1.18). Catalysed by myo-inositol 2-dehydrogenase / D-chiro-inositol 1-dehydrogenase: VV02_10200.
D-Glucose => D-Glucose 6-phosphate. ATP + D-Glucose <=> ADP + D-Glucose 6-phosphate (R00299, EC 2.7.1.2). Catalysed by glucokinase: VV02_02355, VV02_16890, VV02_16895.

Name of this pathway: Streptomycin biosynthesis - Luteipulveratus mongoliensis
KEGG pathway lmoi00521
Class: Metabolism > Biosynthesis of other secondary metabolites

Streptomycin is an aminocyclitol-aminoglycoside antibiotic produced by Streptomyces griseus. Streptomycin consists of aminocyclitol (streptidine), 6-deoxyhexose (streptose), and N-methyl-L-glucosamine moieties, which are formed by independent biosynthetic pathways. All of the moieties are derived from D-glucose. The streptidine moiety is synthesized via myo-inositol, which is then oxidized at C-1 and transaminated to give scyllo-inosamine. After phosphorylation, the compound is transamidinated by arginine. The same procedure is repeated at the C-3 position. The streptose moiety is made from D-glucose via a dTDP-glucose pathway. The exact biosynthetic route for the N-methyl-L-glucosamine moiety is unknown, though the biosynthetic gene cluster have been proposed.

Modules complete in this genome:
dTDP-L-Rha biosynthesis, Glc-1P => dTDP-L-Rha (M00793)
